Threonine biosynthesis in Empedobacter falsenii 1681-1

Genome GCF_013488205.1 (Bacteroidota); 3 of 3 orthologous groups present.

- ThrB, Homoserine kinase (COG0083; EC 2.7.1.39): FH779_RS16420 (WP_180905468.1, 327 aa)
- SrkA, Homoserine kinase (COG2334; EC 2.7.1.39): FH779_RS02915 (WP_180905995.1, 330 aa)
- ThrC, Threonine synthase (COG0498; EC 4.2.3.1): FH779_RS16415 (WP_180905467.1, 435 aa)
